(R)-pantothenate biosynthesis in Sporosarcina globispora

Class: Cofactor biosynthesis. Proteins placed by automatic annotation (unreviewed entries).

Sub-pathway: (R)-pantoate from 3-methyl-2-oxobutanoate
Step 1 of 2: 3-methyl-2-oxobutanoate hydroxymethyltransferase (EC 2.1.2.11). Genes: panB (AF332_10790, A0A0M0GBN3)
  (6R)-5,10-methylene-5,6,7,8-tetrahydrofolate + 3-methyl-2-oxobutanoate + H2O = 2-dehydropantoate + (6S)-5,6,7,8-tetrahydrofolate [RHEA:11824]
Step 2 of 2: 2-dehydropantoate 2-reductase (EC 1.1.1.169). Genes: AF332_21920 (A0A0M0GH76), AF332_25700 (A0A0M0GK61)
  (R)-pantoate + NADP(+) = 2-dehydropantoate + NADPH + H(+) [RHEA:16233]

Sub-pathway: beta-alanine from L-aspartate
Step 1 of 1: aspartate 1-decarboxylase (EC 4.1.1.11). Genes: panD (AF332_10800, A0A0M0GCV9)
  L-aspartate + H(+) = beta-alanine + CO2 [RHEA:19497]

Sub-pathway: (R)-pantothenate from (R)-pantoate and beta-alanine
Step 1 of 1: pantoate--beta-alanine ligase (AMP-forming) (EC 6.3.2.1). Genes: panC (AF332_10795, A0A0M0GBG9)
  (R)-pantoate + beta-alanine + ATP = (R)-pantothenate + AMP + diphosphate + H(+) [RHEA:10912]
